Lanosterol biosynthesis in Lobosporangium transversale

Class: Terpene metabolism. Proteins placed by automatic annotation (unreviewed entries).

Sub-pathway: lanosterol from farnesyl diphosphate
Step 1 of 3: squalene synthase (EC 2.5.1.21). Genes: BCR41DRAFT_306605 (A0A1Y2GN15)
  2 (2E,6E)-farnesyl diphosphate + NADPH + H(+) = squalene + 2 diphosphate + NADP(+) [RHEA:32295]
  2 (2E,6E)-farnesyl diphosphate + NADH + H(+) = squalene + 2 diphosphate + NAD(+) [RHEA:32299]
Step 2 of 3: squalene monooxygenase (EC 1.14.14.17). Genes: BCR41DRAFT_426360 (A0A1Y2GBG7), BCR41DRAFT_404063 (A0A1Y2GRP4)
  squalene + reduced [NADPH--hemoprotein reductase] + O2 = (S)-2,3-epoxysqualene + oxidized [NADPH--hemoprotein reductase] + H2O + H(+) [RHEA:25282]
